# Polyamine metabolism > spermidine biosynthesis > spermine synthase

Organism: Setaria viridis
Source: MapMan bin assignment (PLAZA 5.0)

Genes assigned to this bin (2):
- LOC117853865 (spermine synthase)
- LOC117859962 (spermine synthase)

Identifier: 8.2.3
Parent bin: Polyamine metabolism > spermidine biosynthesis
